Alginate biosynthesis in Ahniella affigens

Class: Glycan biosynthesis. Proteins placed by automatic annotation (unreviewed entries).

Other members. Genes: C7S18_08905 (A0A2P1PR23), C7S18_18380 (A0A2P1PW20)
